A KEGG organism pathway
Organism: Ligilactobacillus ruminis (Prokaryotes > Bacteria > Bacilli > Ligilactobacillus)
The steps and any description are KEGG's general ones. This genome's genes are matched to them by orthology.

Reactions
  D-Fructose 6-phosphate <=> D-Mannose 6-phosphate. D-Mannose 6-phosphate <=> D-Fructose 6-phosphate (R00772, EC 5.3.1.8). Catalysed by mannose-6-phosphate isomerase: manA (LRC_13720).
  D-Fructose => D-Fructose 6-phosphate. ATP + D-Fructose <=> ADP + D-Fructose 6-phosphate (R00760, EC 2.7.1.4). Catalysed by fructokinase: scrK (LRC_01710).
  D-Fructose 6-phosphate => D-Fructose 1,6-bisphosphate. ATP + D-Fructose 6-phosphate <=> ADP + D-Fructose 1,6-bisphosphate (R00756, EC 2.7.1.11). Catalysed by 6-phosphofructokinase 1: pfk (LRC_08160).
  D-Fructose 1,6-bisphosphate <=> D-Glyceraldehyde 3-phosphate. D-Fructose 1,6-bisphosphate <=> Glycerone phosphate + D-Glyceraldehyde 3-phosphate (R01068, EC 4.1.2.13). Catalysed by fructose-bisphosphate aldolase, class II: fba (LRC_15160).
  D-Glyceraldehyde 3-phosphate <=> Glycerone phosphate (R01015, EC 5.3.1.1). Catalysed by triosephosphate isomerase (TIM): tpiA (LRC_06430).
  D-Fructose 1-phosphate <=> Glycerone phosphate + D-Glyceraldehyde (R02568, EC 4.1.2.13). Catalysed by fructose-bisphosphate aldolase, class II: fba.
  D-Fructose 1-phosphate => D-Fructose 1,6-bisphosphate. ATP + D-Fructose 1-phosphate <=> ADP + D-Fructose 1,6-bisphosphate (R13203, EC 2.7.1.56). Catalysed by 1-phosphofructokinase: pfkB (LRC_00790).
  D-Fructose => D-Fructose 1-phosphate. Protein N(pi)-phospho-L-histidine + D-Fructose <=> Protein histidine + D-Fructose 1-phosphate (R03232, EC 2.7.1.202). Catalysed by fructose PTS system EIIBC or EIIC component: LRC_00800.
  D-Mannose => D-Mannose 6-phosphate. Protein N(pi)-phospho-L-histidine + D-Mannose <=> Protein histidine + D-Mannose 6-phosphate (R02630, EC 2.7.1.191). Catalysed by mannose PTS system EIIA component: LRC_18890; mannose PTS system EIIAB component: LRC_18870, LRC_18880; mannose PTS system EIIC component: LRC_18860; mannose PTS system EIID component: LRC_18850.
  D-Sorbitol => Sorbitol 6-phosphate. Protein N(pi)-phospho-L-histidine + D-Sorbitol <=> Protein histidine + Sorbitol 6-phosphate (R05820, EC 2.7.1.198). Catalysed by glucitol/sorbitol PTS system EIIA component: srlB (LRC_07750).

The pathway described above: Fructose and mannose metabolism - Ligilactobacillus ruminis
KEGG pathway lrm00051
Class: Metabolism > Carbohydrate metabolism
